Carbohydrate-active enzymes of one genome, by CAZy family (locus or protein name [GenBank protein]).
Glycoside Hydrolases (GH) in 29 proteins; GlycosylTransferases (GT) in 38 proteins; Carbohydrate Esterases (CE) in 3 proteins; Auxiliary Activitys (AA) in 3 proteins; Carbohydrate-Binding Modules (CBM) in 15 proteins

GH3
  DK843_13605 [AXE35235.1]
  DK843_00615 [AXE36820.1]
GH8
  DK843_03290 [AXE33423.1]
GH9
  DK843_04220 [AXE36869.1]
GH13
  DK843_06895 (TreC) [AXE34052.1]
GH15+CBM20
  DK843_07865 [AXE34223.1]
GH18
  DK843_03575 [AXE36865.1]
GH18+CBM12
  DK843_18210 [AXE36061.1]
GH20
  DK843_20550 [AXE37094.1]
GH23
  DK843_11915 [AXE34942.1]
  DK843_03140 [AXE33395.1]
  DK843_00395 [AXE32898.1]
  DK843_22760 [AXE37173.1]
  DK843_17440 (fragment) [AXE37061.1]
GH23+CBM50+CBM50+CBM50
  DK843_19325 [AXE36258.1]
GH24
  DK843_06545 [AXE33988.1]
  DK843_11240 [AXE34815.1]
GH73
  DK843_04145 (FlgJ) [AXE33582.1]
  DK843_04690 (FlgJ) [AXE33677.1]
GH102
  DK843_09350 [AXE34487.1]
GH103
  DK843_05230 (MltB) [AXE33771.1]
GH104
  DK843_06650 (fragment) [AXE34005.1]
GHnc
  DK843_14770 [AXE35453.1]
  DK843_14970 [AXE37032.1]
  DK843_09175 (MltG) [AXE34455.1]
GT2
  DK843_18820 [AXE36167.1]
  DK843_12070 [AXE34970.1]
  DK843_12105 [AXE34977.1]
  DK843_03300 (BcsA) [AXE33425.1]
  DK843_16265 [AXE35726.1]
  DK843_16955 [AXE35841.1]
  DK843_16960 [AXE35842.1]
  DK843_13770 [AXE35266.1]
  DK843_11125 [AXE34797.1]
GT2+GT2
  DK843_12090 [AXE34974.1]
GT2+GT4
  DK843_09910 (fragment) [AXE34585.1]
GT4
  DK843_16350 [AXE35741.1]
  DK843_10450 [AXE34683.1]
  DK843_16340 [AXE35739.1]
  DK843_16920 [AXE35836.1]
  DK843_16345 [AXE35740.1]
  DK843_12290 [AXE35008.1]
  DK843_10785 [AXE34735.1]
  DK843_16945 [AXE37056.1]
GT4+GT2+GT2
  DK843_09915 (fragment) [AXE34586.1]
GT9
  DK843_10790 (RfaQ) [AXE34736.1]
  DK843_00715 (WaaF) [AXE32960.1]
  DK843_13775 (WaaC) [AXE37019.1]
GT19
  DK843_01035 [AXE33022.1]
GT28
  DK843_15180 (MurG) [AXE37035.1]
GT30
  DK843_13780 [AXE35267.1]
GT31
  DK843_12085 (fragment) [AXE34973.1]
GT51
  DK843_10725 [AXE34725.1]
  DK843_02945 (PbpC) [AXE33359.1]
  DK843_08495 (MtgA) [AXE34329.1]
GT83
  DK843_11110 [AXE34794.1]
GT104
  DK843_20020 (EarP) [AXE36376.1]
GT107+GT107
  DK843_12115 [AXE36993.1]
GT119
  DK843_15095 [AXE35513.1]
  DK843_15175 (FtsW) [AXE35529.1]
GTnc
  DK843_09955 (PseG) [AXE34594.1]
CE2
  DK843_05515 [AXE33820.1]
CE9
  DK843_12005 (NagA) [AXE34959.1]
CE11
  DK843_15210 [AXE35535.1]
AA10
  DK843_07860 [AXE34222.1]
AA10+CBM12
  DK843_07020 [AXE34073.1]
  DK843_12015 [AXE34961.1]
CBM5
  DK843_20360 [AXE36439.1]
CBM5+GH18
  DK843_15735 [AXE35629.1]
CBM5+GH19
  DK843_22135 [AXE36761.1]
CBM5+GH46
  DK843_10190 [AXE34633.1]
CBM12+GH18
  DK843_04440 [AXE33636.1]
CBM13
  DK843_18270 [AXE37076.1]
  DK843_19975 [AXE36367.1]
CBM50
  DK843_07210 [AXE34106.1]
  DK843_08965 [AXE36938.1]
  DK843_15550 [AXE35599.1]

Name of this entry: Chromobacterium sp. IIBBL 274-1.